glycine biosynthesis III

Organism: Trifolium pratense
Source: RedcloverCyc enzyme list, placed on PMN pathways by enzyme name (computationally predicted pathway/genome database)

Steps:
1. glyoxylate + L-alanine <=> glycine + pyruvate (EC 2.6.1.44; ALANINE--GLYOXYLATE-AMINOTRANSFERASE-RXN)
   enzyme: serine--pyruvate aminotransferase, encoded by TP57577_TGAC_V2_GENE2251, TP57577_TGAC_V2_GENE8487, TP57577_TGAC_V2_GENE19354, TP57577_TGAC_V2_GENE35289, TP57577_TGAC_V2_GENE35293, TP57577_TGAC_V2_GENE10164, TP57577_TGAC_V2_GENE714, TP57577_TGAC_V2_GENE22281, TP57577_TGAC_V2_GENE30843, TP57577_TGAC_V2_GENE36049, TP57577_TGAC_V2_GENE25693, TP57577_TGAC_V2_GENE16849, TP57577_TGAC_V2_GENE2177, TP57577_TGAC_V2_GENE21540, TP57577_TGAC_V2_GENE22169, TP57577_TGAC_V2_GENE4310, TP57577_TGAC_V2_GENE38783

Genes (17): TP57577_TGAC_V2_GENE2251, TP57577_TGAC_V2_GENE8487, TP57577_TGAC_V2_GENE19354, TP57577_TGAC_V2_GENE35289, TP57577_TGAC_V2_GENE35293, TP57577_TGAC_V2_GENE10164, TP57577_TGAC_V2_GENE714, TP57577_TGAC_V2_GENE22281, TP57577_TGAC_V2_GENE30843, TP57577_TGAC_V2_GENE36049, TP57577_TGAC_V2_GENE25693, TP57577_TGAC_V2_GENE16849, TP57577_TGAC_V2_GENE2177, TP57577_TGAC_V2_GENE21540, TP57577_TGAC_V2_GENE22169, TP57577_TGAC_V2_GENE4310, TP57577_TGAC_V2_GENE38783

Identifier: GLYSYN-ALA-PWY
Pathway class: Glycine Biosynthesis
Evidence in the reference record: computational

Summary (from the reference record of this pathway):
General Background

Saccharomyces cerevisiae can biosynthesize glycine via three different pathways.

When the cells are grown with glucose as the carbon source, two alternative pathways operate. In one pathway L-threonine aldolase, encoded by GLY1, produces glycine from L-threonine (which is produced from the glycolytic intermediate oxaloacetate) (see glycine biosynthesis IV). In the other pathway glycine is formed from L-serine (a product of 3-phospho-D-glycerate, another glycolytic intermediate) via two serine hydroxymethyltransferases - a cytosolic enzyme (SHMT2) and a mitochondrial enzyme (SHMT1) (see glycine biosynthesis I). The two isoforms are reported to work in opposite directions, depending on the culture conditions [PMID 9398220].

When the cells are grown with a non-fermentable carbon source, such as ethanol and acetate, glycine is produced from glyoxylate, a product of the glyoxylate cycle, by the enzyme alanine--glyoxylate aminotransferase 1 (see glycine biosynthesis III).

About This Pathway

alanine--glyoxylate aminotransferase 1 is one of three different enzymes used for glycine synthesis in Saccharomyces cerevisiae. This enzyme is active only during growth on non-fermentable carbon sources, and enables Saccharomyces cerevisiae to grow on ethanol as sole carbon source, by alleviating the need for glycolytic intermediates as the precursors for glycine [PMID 14745783].

Alanine--glyoxylate transaminase is widely distributed, and has been documented in archaea, bacteria and eukaryota.
